EMBL GEMs Hyphomonas polymorpha PS728: Exchange and demand reactions
Organism: Hyphomonas polymorpha PS728
143 reactions.

Boundary reactions, extracellular space, both ways: D-Glucose; H2O; H+; 2-Phosphoglycolate; L-Leucine; 3 Hydroxyphenylacetic acid; 3-Methylbutanoic acid; L-alanine-D-glutamate-meso-2,6-diaminoheptanedioate; 4-Hydroxybenzaldehyde; 4-Hydroxybenzoate; L-Alanine; Chloride; L-alanine-D-glutamate-meso-2,6-diaminoheptanedioate-D-alanine; Dextrin; L-Arabinose; Acetaldehyde; Acetate; Phosphate; R Acetoin; Adenosine; Ammonium; L-Malate; L-Asparagine; L-Cysteine; D-Alanine; Glycine; L-Arginine; D Arabinose; Fe3+; L-Lysine; Ornithine; L-Aspartate; Arsenite; Arsenate; Potassium; L-Proline; Methanol; Butanol; Butyrate (n-C4:0); Benzyl alcohol; Benzoate; Calcium; Cellulose (n=6 repeating units); Choline sulfate; Citrate; Magnesium; Mn2+; Co2+; Zinc; Succinate; Formate; Oxalate; CO2; Coniferol; Cu2+; Cu+; O2; L-Glutamate; Cytidine; Diacetyl; Deoxyadenosine; Decanoate (n-C10:0); Deoxycytidine; 2-Dehydro-3-deoxy-D-gluconate; Dimethyl sulfide; Dimethyl sulfoxide; Deoxyribose; D-Serine; Deoxyuridine; D-Galacturonate; Ethanolamine; Ethanol; H2; Fe2+; Folate; D-Fructose; Fumarate; Sn-Glycero-3-phosphoethanolamine; Glycerophosphoglycerol; D-Galactose; Beta D-Galactose; D-Gluconate; D-Glucuronate; Beta-1,3/1,4-glucan (Barley, n=6, Glc beta1->3,4 Glc); Beta-1,3/1,4-glucan (Barley, n=4, Glc beta1->3,4 Glc); D-Glyceraldehyde; Glycine betaine; Glycolate; Glycerol; 4-Amino-4-deoxy-L-arabinose modified core oligosaccharide lipid A (G. metallireducens, variant 2); Guanosine; Guanine; Hydrogen sulfide; 3-hydroxycinnamic acid; 4-Hydroxyphenylacetate; 3-(3-hydroxy-phenyl)propionate; Hypoxanthine; Taurine; L-Isoleucine; Myo-Inositol; KDO(2)-lipid IV(A); Laminaribiose; Laminarin (n=30 repeat units, beta -1,3 glc); Maltoheptaose; Two linked disacharide pentapeptide murein units (uncrosslinked, middle of chain); Two disacharide linked murein units, pentapeptide crosslinked tetrapeptide (A2pm->D-ala) (middle of chain); Three disacharide linked murein units (pentapeptide crosslinked tetrapeptide (A2pm->D-ala) tetrapeptide corsslinked tetrapeptide (A2pm->D-ala)) (middle of chain); Two disacharide linked murein units, tetrapeptide corsslinked tetrapeptide (A2pm->D-ala) (middle of chain); Three disacharide linked murein units (tetrapeptide crosslinked tetrapeptide (A2pm->D-ala) & tetrapeptide corsslinked tetrapeptide (A2pm->D-ala)) (middle of chain); Two linked disacharide pentapeptide and tetrapeptide murein units (uncrosslinked, middle of chain); Two linked disacharide tetrapeptide murein units (uncrosslinked, middle of chain); Two linked disacharide tetrapeptide and tripeptide murein units (uncrosslinked, middle of chain); Two linked disacharide pentapeptide and tripeptide murein units (uncrosslinked, middle of chain); Melibiose; NMN; Nitrite; N Ribosylnicotinamide C11H15N2O5; Nitrate; Uridine; Octanoate (n-C8:0); Phenylacetic acid; Propionate (n-C3:0); L-Prolinylglycine; Putrescine; Pyruvate; Sulfate; Urate; L-Valine; Spermidine; Urea; Salmochelin-S4-Fe-III; Salmochelin-S4; D-Sorbitol; Sulfur; Sucrose; D-tartrate; Thymidine; Toluene.

Boundary reactions, cytosol, leaves the system: P-Cresol; 5'-deoxyribose; Heme O; Lipoate (protein bound); Siroheme.